MapMan bin: Multi-process regulation > phosphatidylinositol and inositol phosphate system > biosynthesis > phosphatidylinositol kinase activities > phosphatidylinositol 3-phosphate 5-kinase (FAB1)
Species: Lonicera japonica
Database: MapMan bin assignment (PLAZA 5.0)
Identifier: 27.5.1.4.4
Parent bin: Multi-process regulation > phosphatidylinositol and inositol phosphate system > biosynthesis > phosphatidylinositol kinase activities

Genes assigned to this bin (6):
- Lj3C874T4
- Lj4A518G42
- Lj5A30G68
- Lj6C747T6
- Lj7A693G89
- Lj9C538G1
